Organism: Flavobacterium cupreum. Proteins placed by automatic annotation (unreviewed entries).

Sub-pathway: D-alanine from L-alanine
Step 1 of 1: alanine racemase (EC 5.1.1.1). Genes: D0817_23155 (A0A434A103)
  L-alanine = D-alanine [RHEA:20249]

Pathway: D-alanine biosynthesis (amino-acid biosynthesis) in Flavobacterium cupreum.
